One subsystem of 2834112.3 (emmamglass/ProbioticsAndWomensHealth), a genome-scale metabolic model of Bacteroides propionicigenes: 6 reactions and 1 gene.
The model file names no subsystems; reactions are grouped by the subsystem or pathway that their identifiers have in BiGG, VMH, KEGG or MetaCyc, so a group may be only a fragment of its pathway.
Identifiers like bun:Bun01g_17780 are KEGG genes, often of other species, which seem to stand in for this genome's matching genes.

1. 2-(2'-methylthio)ethylmalate hydroxymutase, EC 5.4.4.-
   2-(2'-Methylthio)ethylmalate <-> 3-(2'-Methylthio)ethylmalate  (cytosol)
   Genes: bun:Bun01g_17780

2. 2-(3'-methylthio)heptylmalate hydroxymutase, EC 5.4.4.-
   2-(7'-Methylthio)heptylmalate <-> 3-(7'-Methylthio)heptylmalate  (cytosol)
   Genes: bun:Bun01g_17780

3. 2-(3'-methylthio)butylmalate hydroxymutase, EC 5.4.4.-
   2-(4'-Methylthio)butylmalate <-> 3-(4'-Methylthio)butylmalate  (cytosol)
   Genes: bun:Bun01g_17780

4. 2-(3'-methylthio)pentylmalate hydroxymutase, EC 5.4.4.-
   2-(5'-Methylthio)pentylmalate <-> 3-(5'-Methylthio)pentylmalate  (cytosol)
   Genes: bun:Bun01g_17780

5. 2-(3'-methylthio)hexylmalate hydroxymutase, EC 5.4.4.-
   2-(6'-Methylthio)hexylmalate <-> 3-(6'-Methylthio)hexylmalate  (cytosol)
   Genes: bun:Bun01g_17780

6. 2-(3'-methylthio)propylmalate hydroxymutase, EC 5.4.4.-
   2-(3'-Methylthio)propylmalate <-> 3-(3'-Methylthio)propylmalate  (cytosol)
   Genes: bun:Bun01g_17780

Subsystem: Glucosinolate biosynthesis